Methylglyoxal degradation in Myotis myotis

Class: Secondary metabolite metabolism. Proteins placed by automatic annotation (unreviewed entries).

Sub-pathway: (R)-lactate from methylglyoxal
Step 1 of 2: lactoylglutathione lyase (EC 4.4.1.5). Genes: mMyoMyo1_005715 (A0A7J7WV86)
  (R)-S-lactoylglutathione = methylglyoxal + glutathione [RHEA:19069]
